MapMan bin: Redox homeostasis > controlled reactive oxygen generation > NADPH-oxidase (Rboh)
Species: Beta vulgaris subsp. vulgaris
Database: MapMan bin assignment (MapMan store resource 534)
Identifier: 10.1.1
Parent bin: Redox homeostasis > controlled reactive oxygen generation

Genes assigned to this bin (5):
bv7_174850_ogrh bv8_190890_terf bv4_075730_oajz bv5_123540_rpki bv5_099740_zpio
